Organism: Mycolicibacterium agri. Proteins placed by automatic annotation (unreviewed entries).

Sub-pathway: 2-hydroxy-3-oxobutyl phosphate from D-ribulose 5-phosphate
Step 1 of 1: 3,4-dihydroxy-2-butanone-4-phosphate synthase (EC 4.1.99.12). Genes: ribB (CQY20_16160, A0A2A7N0H2)
  D-ribulose 5-phosphate = (2S)-2-hydroxy-3-oxobutyl phosphate + formate + H(+) [RHEA:18457]
Step 1 of 1: 3,4-dihydroxy-2-butanone-4-phosphate synthase (EC 4.1.99.12); GTP cyclohydrolase II (EC 3.5.4.25). Genes: ribBA (CQY20_27365, A0A2A7MRB7)
  D-ribulose 5-phosphate = (2S)-2-hydroxy-3-oxobutyl phosphate + formate + H(+) [RHEA:18457]
  GTP + 4 H2O = 2,5-diamino-6-hydroxy-4-(5-phosphoribosylamino)-pyrimidine + formate + 2 phosphate + 3 H(+) [RHEA:23704]

Sub-pathway: 5-amino-6-(D-ribitylamino)uracil from GTP
Step 2 of 4: diaminohydroxyphosphoribosylaminopyrimidine deaminase (EC 3.5.4.26); 5-amino-6-(5-phosphoribosylamino)uracil reductase (EC 1.1.1.193). Genes: ribD (CQY20_27415, A0A2A7MRG2)
  2,5-diamino-6-hydroxy-4-(5-phosphoribosylamino)-pyrimidine + H2O + H(+) = 5-amino-6-(5-phospho-D-ribosylamino)uracil + NH4(+) [RHEA:21868]
  5-amino-6-(5-phospho-D-ribitylamino)uracil + NADP(+) = 5-amino-6-(5-phospho-D-ribosylamino)uracil + NADPH + H(+) [RHEA:17845]

Sub-pathway: riboflavin from 2-hydroxy-3-oxobutyl phosphate and 5-amino-6-(D-ribitylamino)uracil
Step 1 of 2: 6,7-dimethyl-8-ribityllumazine synthase (EC 2.5.1.78). Genes: ribH (CQY20_27360, A0A2A7MQS6), ribH (CQY20_16155, A0A2A7N0M1)
  (2S)-2-hydroxy-3-oxobutyl phosphate + 5-amino-6-(D-ribitylamino)uracil = 6,7-dimethyl-8-(1-D-ribityl)lumazine + phosphate + 2 H2O + H(+) [RHEA:26152]

Pathway: riboflavin biosynthesis (cofactor biosynthesis) in Mycolicibacterium agri.
